MapMan bin: Protein biosynthesis > ribosome biogenesis > small ribosomal subunit (SSU) > SSU proteome > component RPS3
Species: Quercus lobata
Database: MapMan bin assignment (PLAZA 5.0)
Identifier: 17.1.3.1.3
Parent bin: Protein biosynthesis > ribosome biogenesis > small ribosomal subunit (SSU) > SSU proteome

Genes assigned to this bin (3):
- LOC115976033 (40S ribosomal protein S3-3-like)
- LOC115968190 (40S ribosomal protein S3-2)
- LOC115992763 (40S ribosomal protein S3-2-like)
